# Cell cycle organisation > DNA replication > preinitiation > DNA topoisomerase (TOP1)

Organism: Triticum turgidum
Source: MapMan bin assignment (PLAZA 5.0)

Genes assigned to this bin (2):
- TRITD2Bv1G233400
- TRITD7Bv1G114630

Identifier: 13.2.1.5
Parent bin: Cell cycle organisation > DNA replication > preinitiation
